Organism: Paenibacillus riograndensis. Proteins placed by automatic annotation (unreviewed entries).

Sub-pathway: phosphatidylglycerol from CDP-diacylglycerol
Step 1 of 2: CDP-diacylglycerol--glycerol-3-phosphate 1-phosphatidyltransferase (EC 2.7.8.5). Genes: AMQ84_24845 (A0A132TMI6)
  a CDP-1,2-diacyl-sn-glycerol + sn-glycerol 3-phosphate = a 1,2-diacyl-sn-glycero-3-phospho-(1'-sn-glycero-3'-phosphate) + CMP + H(+) [RHEA:12593]

Pathway: phosphatidylglycerol biosynthesis (phospholipid metabolism) in Paenibacillus riograndensis.
